Organism: Acinetobacter bouvetii DSM 14964 = CIP 107468. Proteins placed by automatic annotation (unreviewed entries).

Sub-pathway: UDP from UMP (UMPK route)
Step 1 of 1: UMP kinase (EC 2.7.4.22). Genes: pyrH (F941_01803, N9CB72)
  UMP + ATP = UDP + ADP [RHEA:24400]

Sub-pathway: CTP from UDP
Step 2 of 2: CTP synthase (glutamine hydrolyzing) (EC 6.3.4.2). Genes: pyrG (F941_01371, N9DRG6)
  UTP + L-glutamine + ATP + H2O = CTP + L-glutamate + ADP + phosphate + 2 H(+) [RHEA:26426]
  UTP + NH4(+) + ATP = CTP + ADP + phosphate + 2 H(+) [RHEA:16597]
  L-glutamine + H2O = L-glutamate + NH4(+) [RHEA:15889]

Pathway: CTP biosynthesis via de novo pathway (pyrimidine metabolism) in Acinetobacter bouvetii DSM 14964 = CIP 107468.
